Organism: Empedobacter falsenii. Proteins placed by automatic annotation (unreviewed entries).

Sub-pathway: (S)-tetrahydrodipicolinate from L-aspartate
Step 1 of 4: aspartate kinase (EC 2.7.2.4). Genes: FH779_00580 (A0A7H9DNE1)
  L-aspartate + ATP = 4-phospho-L-aspartate + ADP [RHEA:23776]
Step 1 of 4: aspartate kinase (EC 2.7.2.4); homoserine dehydrogenase (EC 1.1.1.3). Genes: thrA (FH779_16420, A0A7H9DXV4)
  L-aspartate + ATP = 4-phospho-L-aspartate + ADP [RHEA:23776]
  L-homoserine + NAD(+) = L-aspartate 4-semialdehyde + NADH + H(+) [RHEA:15757]
  L-homoserine + NADP(+) = L-aspartate 4-semialdehyde + NADPH + H(+) [RHEA:15761]
Step 2 of 4: aspartate-semialdehyde dehydrogenase (EC 1.2.1.11). Genes: asd (FH779_16800, A0A376G4T3)
  L-aspartate 4-semialdehyde + phosphate + NADP(+) = 4-phospho-L-aspartate + NADPH + H(+) [RHEA:24284]
Step 3 of 4: 4-hydroxy-tetrahydrodipicolinate synthase (EC 4.3.3.7). Genes: dapA (FH779_08990, A0A7H9DSM2)
  L-aspartate 4-semialdehyde + pyruvate = (2S,4S)-4-hydroxy-2,3,4,5-tetrahydrodipicolinate + H2O + H(+) [RHEA:34171]
Step 4 of 4: 4-hydroxy-tetrahydrodipicolinate reductase (EC 1.17.1.8). Genes: dapB (FH779_09330, A0A7H9DSU3)
  (S)-2,3,4,5-tetrahydrodipicolinate + NAD(+) + H2O = (2S,4S)-4-hydroxy-2,3,4,5-tetrahydrodipicolinate + NADH + H(+) [RHEA:35323]
  (S)-2,3,4,5-tetrahydrodipicolinate + NADP(+) + H2O = (2S,4S)-4-hydroxy-2,3,4,5-tetrahydrodipicolinate + NADPH + H(+) [RHEA:35331]

Sub-pathway: DL-2,6-diaminopimelate from LL-2,6-diaminopimelate
Step 1 of 1: diaminopimelate epimerase (EC 5.1.1.7). Genes: dapF (FH779_01650, A0A3R8TXJ8)
  (2S,6S)-2,6-diaminopimelate = meso-2,6-diaminopimelate [RHEA:15393]

Sub-pathway: L-lysine from DL-2,6-diaminopimelate
Step 1 of 1: diaminopimelate decarboxylase (EC 4.1.1.20). Genes: lysA (FH779_03250, A0A7H9DPT2)
  meso-2,6-diaminopimelate + H(+) = L-lysine + CO2 [RHEA:15101]

Pathway: L-lysine biosynthesis via DAP pathway (amino-acid biosynthesis) in Empedobacter falsenii.
